Coenzyme A biosynthesis in Limimaricola pyoseonensis

Class: Cofactor biosynthesis. Proteins placed by automatic annotation (unreviewed entries).

Sub-pathway: CoA from (R)-pantothenate
Step 1 of 5: pantothenate kinase (EC 2.7.1.33). Genes: coaX (SAMN04488567_0515, A0A1G6ZF38)
  (R)-pantothenate + ATP = (R)-4'-phosphopantothenate + ADP + H(+) [RHEA:16373]
Step 3 of 5: phosphopantothenoylcysteine decarboxylase (EC 4.1.1.36); phosphopantothenate--cysteine ligase (CTP) (EC 6.3.2.5). Genes: coaBC (SAMN04488567_1394, A0A1G7C9L8)
  N-[(R)-4-phosphopantothenoyl]-L-cysteine + H(+) = (R)-4'-phosphopantetheine + CO2 [RHEA:16793]
  (R)-4'-phosphopantothenate + L-cysteine + CTP = N-[(R)-4-phosphopantothenoyl]-L-cysteine + CMP + diphosphate + H(+) [RHEA:19397]
Step 4 of 5: pantetheine-phosphate adenylyltransferase (EC 2.7.7.3). Genes: coaD (SAMN04488567_2995, A0A1G7GZF7)
  (R)-4'-phosphopantetheine + ATP + H(+) = 3'-dephospho-CoA + diphosphate [RHEA:19801]
Step 5 of 5: dephospho-CoA kinase (EC 2.7.1.24). Genes: coaE (SAMN04488567_2224, A0A1G7EME7)
  3'-dephospho-CoA + ATP = ADP + CoA + H(+) [RHEA:18245]
